Rasa3
Organism: Rattus norvegicus (translated from human by orthology)
Evidence: text mining, prediction, high-throughput screens or automatic expansion of pathway diagrams; not curated as such by hand
Identifier: A0A0G2JW85

Text-mined or predicted regulation:
1. E2f4 regulates transcription of Rasa3 [HTRIdb, PAZAR, DoRothEA confidence D; PMID 17531812]
2. Transcription factors without a cited paper, each regulates transcription of Rasa3: A0A0A0MY02, A0A0G2JXN7, A0A8I5ZY95, A0A8I6AKC1, A0A8I6AMA1, A6HC66, A6HIJ2, A6HTZ6, A6I0N3, A6IHA5, Bcl11a, Bcl6, Bhlhe40, Bmal1, Brf2, Clock, E2f6, Erg, Foxm1, Hsf1, Kdm5b, Lyl1, Maf, Max, Mynn, Myod1, Nfe2, Nr2f1, Nr4a1, Pax5, Rbpj, Rela, Runx1, Snai2, Tal1, Tcf12, Tcf3, Terf1, Terf2 [ReMap, DoRothEA confidence D]; A0A8I5ZMQ8, A6IHU9, Foxa1, Hnf4a [PAZAR, DoRothEA confidence D]; Ebf1, Fli1, Stat5b [ARACNe-GTEx, ReMap, DoRothEA confidence C]; Egr1 [HOCOMOCO, PAZAR, ReMap, DoRothEA confidence B]; Esr1, Mitf, Spi1, Tfap2c, Tp53 [PAZAR, ReMap, DoRothEA confidence B]; Ets1 [ARACNe-GTEx, PAZAR, ReMap, DoRothEA confidence B]; Fos [HOCOMOCO, PAZAR, DoRothEA confidence C]; Gata2 [ENCODE-proximal, PAZAR, DoRothEA confidence D]; Myc [ENCODE-proximal, ReMap, DoRothEA confidence D]